Nitrogen metabolism in Sclerotinia borealis F-4128

Class: Energy metabolism. Proteins placed by automatic annotation (unreviewed entries).

Member: glutamate synthase (NADH) (EC 1.4.1.14). Genes: SBOR_7558 (W9C8D0)
  2 L-glutamate + NAD(+) = L-glutamine + 2-oxoglutarate + NADH + H(+) [RHEA:13753]
